Proline biosynthesis in Pseudactinotalea HY158

Genome GCF_009660225.1 (Actinomycetota); 3 of 4 orthologous groups present.

- ProB, Glutamate 5-kinase (COG0263; EC 2.7.2.11): GCE65_RS05525 (WP_153877675.1, 391 aa)
  L-glutamate + ATP = L-glutamyl 5-phosphate + ADP
- ProA, Gamma-glutamyl phosphate reductase (COG0014; EC 1.2.1.41): GCE65_RS09935 (WP_153879221.1, 432 aa)
  L-glutamate 5-semialdehyde + phosphate + NADP(+) = L-glutamyl 5-phosphate + NADPH + H(+)
- ProC, Pyrroline-5-carboxylate reductase (COG0345; EC 1.5.1.2): GCE65_RS14165 (WP_153878822.1, 270 aa)
  (1) L-proline + NAD(+) = (S)-1-pyrroline-5-carboxylate + NADH + 2 H(+). (2) L-proline + NADP(+) = (S)-1-pyrroline-5-carboxylate + NADPH + 2 H(+)
Not found in this genome: OCDMu (COG2423)
